MapMan bin: RNA processing > organelle machinery > RNA modification > C-to-U RNA editing > RNA editing factor (OZ)
Species: Gossypium hirsutum
Database: MapMan bin assignment (PLAZA 5.0)
Identifier: 16.11.3.3.3
Parent bin: RNA processing > organelle machinery > RNA modification > C-to-U RNA editing

Genes assigned to this bin (12):
Gohir.A01G147618, Gohir.A01G167500, Gohir.A08G210000, Gohir.A08G220800, Gohir.A11G002950, Gohir.A11G222100, Gohir.A11G265500, Gohir.D01G140500, Gohir.D08G226900, Gohir.D08G237400, Gohir.D11G002600, Gohir.D11G275700
